A KEGG organism pathway
Organism: Rickettsia montanensis (Prokaryotes > Bacteria > Alphaproteobacteria > Rickettsia)
Genes are placed on KEGG's reference pathway by orthology. The organism may not use every step.

[Interactions and regulation (reference wiring, genes placed by orthology)]
- MCI_04185 [lpxA] activates KDO2-lipid A.

[Genes]
- MCI_05035: endopeptidase [K04771; EC 3.4.21.107]
- MCI_05730: outer membrane protein tolC precursor [K12340]
- MCI_04185: UDP-N-acetylglucosamine acyltransferase [K00677; EC 2.3.1.129]

This pathway is Cationic antimicrobial peptide (CAMP) resistance - Rickettsia montanensis.
KEGG pathway rmo01503
Class: Human Diseases > Drug resistance: antimicrobial
